Organism: Thalassiosira pseudonana. Proteins placed by automatic annotation (unreviewed entries).

Sub-pathway: UDP-alpha-D-xylose from UDP-alpha-D-glucuronate
Step 1 of 1: UDP-glucuronate decarboxylase (EC 4.1.1.35). Genes: DGD1 (THAPSDRAFT_33316, B8C113), DGD2 (THAPSDRAFT_269320, B8C6B9)
  UDP-alpha-D-glucuronate + H(+) = UDP-alpha-D-xylose + CO2 [RHEA:23916]

Pathway: UDP-alpha-D-xylose biosynthesis (nucleotide-sugar biosynthesis) in Thalassiosira pseudonana.
